Fatty acid biosynthesis in Alcanivorax sediminis

Class: Lipid metabolism. Proteins placed by automatic annotation (unreviewed entries).

Member: enoyl-[acyl-carrier-protein] reductase (NADH) (EC 1.3.1.9). Genes: GFN93_12740 (A0A6N7LUH8)
  a 2,3-saturated acyl-[ACP] + NAD(+) = a (2E)-enoyl-[ACP] + NADH + H(+) [RHEA:10240]
Member: 3-hydroxyacyl-[acyl-carrier-protein] dehydratase (EC 4.2.1.59); trans-2-decenoyl-[acyl-carrier-protein] isomerase (EC 5.3.3.14). Genes: fabA (GFN93_09020, A0A6N7LZ81)
  a (3R)-hydroxyacyl-[ACP] = a (2E)-enoyl-[ACP] + H2O [RHEA:13097]
  (3R)-hydroxydecanoyl-[ACP] = (2E)-decenoyl-[ACP] + H2O [RHEA:41860]
  (2E)-decenoyl-[ACP] = (3Z)-decenoyl-[ACP] [RHEA:23568]
Member: 3-oxoacyl-[acyl-carrier-protein] reductase (EC 1.1.1.100). Genes: fabG (GFN93_13455, A0A6N7LXX2)
  a (3R)-hydroxyacyl-[ACP] + NADP(+) = a 3-oxoacyl-[ACP] + NADPH + H(+) [RHEA:17397]
Member: beta-ketoacyl-[acyl-carrier-protein] synthase I (EC 2.3.1.41). Genes: fabB (GFN93_09015, A0A6N7LSI5)
  a fatty acyl-[ACP] + malonyl-[ACP] + H(+) = a 3-oxoacyl-[ACP] + holo-[ACP] + CO2 [RHEA:22836]
  (3Z)-decenoyl-[ACP] + malonyl-[ACP] + H(+) = 3-oxo-(5Z)-dodecenoyl-[ACP] + holo-[ACP] + CO2 [RHEA:54940]
Member: beta-ketoacyl-[acyl-carrier-protein] synthase I (EC 2.3.1.41); beta-ketoacyl-[acyl-carrier-protein] synthase II (EC 2.3.1.179). Genes: fabF (GFN93_13445, A0A6N7LYK2)
  a fatty acyl-[ACP] + malonyl-[ACP] + H(+) = a 3-oxoacyl-[ACP] + holo-[ACP] + CO2 [RHEA:22836]
  (9Z)-hexadecenoyl-[ACP] + malonyl-[ACP] + H(+) = 3-oxo-(11Z)-octadecenoyl-[ACP] + holo-[ACP] + CO2 [RHEA:55040]
Other members. Genes: GFN93_07425 (A0A6N7LRV3), acpP (GFN93_13450, A0A6N7LYQ9)
